Polypeptide chain elongation in Pichia inconspicua

Class: Protein biosynthesis. Proteins placed by automatic annotation (unreviewed entries).

Member. Genes: CANINC_005006 (A0A4T0WUE9)
  ATP + H2O = ADP + phosphate + H(+) [RHEA:13065]
Other members. Genes: MEF1 (CANINC_003585, A0A4T0WYD8)
